Pathway: Nicotinate and nicotinamide metabolism - Neokomagataea tanensis
KEGG pathway ntn00760
Organism: Neokomagataea tanensis (Prokaryotes > Bacteria > Alphaproteobacteria > Neokomagataea)
Derived from the reference map by orthology, which does not show that the pathway is active here.
Class: Metabolism > Metabolism of cofactors and vitamins

[NAD biosynthesis, aspartate => quinolinate => NAD (module M00115, partly present)]
(1) L-Aspartate => Iminoaspartate. L-Aspartate + Oxygen <=> Iminoaspartate + Hydrogen peroxide (R00481, EC 1.4.3.16). Catalysed by L-aspartate oxidase: D5366_04980.
(2) Iminoaspartate => Quinolinate. Quinolinate + 2 H2O + Orthophosphate <=> Iminoaspartate + Glycerone phosphate (R04292, EC 2.5.1.72). Catalysed by quinolinate synthase: nadA (D5366_04975).
(3) Quinolinate => Nicotinate D-ribonucleotide. Nicotinate D-ribonucleotide + Diphosphate + CO2 <=> Quinolinate + 5-Phospho-alpha-D-ribose 1-diphosphate (R03348, EC 2.4.2.19). Catalysed by nicotinate-nucleotide pyrophosphorylase (carboxylating): nadC (D5366_04985).
(4) Nicotinate D-ribonucleotide <=> Deamino-NAD+. ATP + Nicotinate D-ribonucleotide <=> Diphosphate + Deamino-NAD+ (R03005, EC 2.7.7.18). Catalysed by nicotinate-nucleotide adenylyltransferase: D5366_04675.
(5) Deamino-NAD+ => NAD+. Reaction R00189 or R00257. No gene is listed for this step.

[Further reactions]
Succinate semialdehyde => Succinate. Succinate semialdehyde + NAD+ + H2O <=> Succinate + NADH + H+ (R00713, EC 1.2.1.16). Catalysed by succinate-semialdehyde dehydrogenase / glutarate-semialdehyde dehydrogenase: D5366_02590.
Succinate semialdehyde => Succinate. Succinate semialdehyde + NADP+ + H2O <=> Succinate + NADPH + H+ (R00714, EC 1.2.1.16, 1.2.1.79). Catalysed by succinate-semialdehyde dehydrogenase / glutarate-semialdehyde dehydrogenase: D5366_02590.
Nicotinate D-ribonucleotide <=> Nicotinate. Nicotinate D-ribonucleotide + Diphosphate + ADP + Orthophosphate <=> Nicotinate + 5-Phospho-alpha-D-ribose 1-diphosphate + ATP + H2O + H+ (R01724, EC 6.3.4.21). Catalysed by nicotinate phosphoribosyltransferase: D5366_08190.
Deamino-NAD+ => Nicotinate D-ribonucleotide. Deamino-NAD+ + H2O <=> AMP + Nicotinate D-ribonucleotide (R03004, EC 3.6.1.9). Catalysed by nucleoside triphosphate diphosphatase: D5366_05245.
Nicotinamide => Nicotinate. Nicotinamide + H2O <=> Nicotinate + Ammonia (R01268, EC 3.5.1.19). Catalysed by nicotinamidase/pyrazinamidase: D5366_01385.
NAD+ => Nicotinamide D-ribonucleotide. NAD+ + H2O <=> AMP + Nicotinamide D-ribonucleotide (R00103, EC 3.6.1.9). Catalysed by nucleoside triphosphate diphosphatase: D5366_05245.
Nicotinamide D-ribonucleotide <=> NAD+. ATP + Nicotinamide D-ribonucleotide <=> Diphosphate + NAD+ (R00137, EC 2.7.7.18). Catalysed by nicotinate-nucleotide adenylyltransferase: D5366_04675.
NAD+ => NADP+. ATP + NAD+ <=> ADP + NADP+ (R00104, EC 2.7.1.23). Catalysed by NAD+ kinase: D5366_03935.
Nicotinamide D-ribonucleotide => Nicotinate D-ribonucleotide. Nicotinamide D-ribonucleotide + H2O <=> Nicotinate D-ribonucleotide + Ammonia (R02322, EC 3.5.1.42). Catalysed by nicotinamide-nucleotide amidase: D5366_10800.
